Lipid IV(A) biosynthesis in Algibacter marinivivus

Class: Glycolipid biosynthesis. Proteins placed by automatic annotation (unreviewed entries).

Sub-pathway: lipid IV(A) from (3R)-3-hydroxytetradecanoyl-[acyl-carrier-protein] and UDP-N-acetyl-alpha-D-glucosamine
Step 2 of 6: UDP-3-O-acyl-N-acetylglucosamine deacetylase (EC 3.5.1.108); 3-hydroxyacyl-[acyl-carrier-protein] dehydratase (EC 4.2.1.59). Genes: fabZ (DIS18_08915, A0A2U2X3K5)
  a UDP-3-O-[(3R)-3-hydroxyacyl]-N-acetyl-alpha-D-glucosamine + H2O = a UDP-3-O-[(3R)-3-hydroxyacyl]-alpha-D-glucosamine + acetate [RHEA:67816]
  a (3R)-hydroxyacyl-[ACP] = a (2E)-enoyl-[ACP] + H2O [RHEA:13097]
Step 6 of 6: tetraacyldisaccharide 4'-kinase (EC 2.7.1.130). Genes: lpxK (DIS18_13700, A0A2U2X1T8)
  a lipid A disaccharide + ATP = a lipid IVA + ADP + H(+) [RHEA:67840]
